# Cellular respiration > glycolysis > cytosolic glycolysis

Organism: Selaginella moellendorffii
Source: MapMan bin assignment (PLAZA 5.0)

Cellular respiration > glycolysis > cytosolic glycolysis > phosphofructokinase activities (3):
- SMO141G0165
- SMO115G0046
- SMO270G0037

Cellular respiration > glycolysis > cytosolic glycolysis > fructose-bisphosphate aldolase (FBA) (2):
- SMO115G0343
- SMO117G0074

Cellular respiration > glycolysis > cytosolic glycolysis > triose-phosphate isomerase (1):
- SMO367G0204

Cellular respiration > glycolysis > cytosolic glycolysis > glyceraldehyde 3-phosphate dehydrogenase activities (7):
SMO119G0362, SMO141G0018, SMO358G0131, SMO358G0461, SMO361G0108, SMO364G0858, SMO367G1188

Cellular respiration > glycolysis > cytosolic glycolysis > phosphoglycerate mutase (2):
- SMO118G0154
- SMO367G0471

Cellular respiration > glycolysis > cytosolic glycolysis > enolase (2):
SMO361G0020, SMO361G0731

Cellular respiration > glycolysis > cytosolic glycolysis > pyruvate kinase (3):
- SMO367G0782
- SMO235G0030
- SMO361G0233

Identifier: 2.1.1
Parent bin: Cellular respiration > glycolysis
Child terms with annotated genes: Cellular respiration > glycolysis > cytosolic glycolysis > phosphofructokinase activities (3); Cellular respiration > glycolysis > cytosolic glycolysis > fructose-bisphosphate aldolase (FBA) (2); Cellular respiration > glycolysis > cytosolic glycolysis > triose-phosphate isomerase (1); Cellular respiration > glycolysis > cytosolic glycolysis > glyceraldehyde 3-phosphate dehydrogenase activities (7); Cellular respiration > glycolysis > cytosolic glycolysis > phosphoglycerate mutase (2); Cellular respiration > glycolysis > cytosolic glycolysis > enolase (2); Cellular respiration > glycolysis > cytosolic glycolysis > pyruvate kinase (3)
